Organism: Fundicoccus ignavus. Proteins placed by automatic annotation (unreviewed entries).

Sub-pathway: phenylpyruvate from prephenate
Step 1 of 1: prephenate dehydratase (EC 4.2.1.51). Genes: GIY09_00935 (A0A6I2GCX5), GIY09_03335 (A0A6I2GX52)
  prephenate + H(+) = 3-phenylpyruvate + CO2 + H2O [RHEA:21648]

Pathway: L-phenylalanine biosynthesis (amino-acid biosynthesis) in Fundicoccus ignavus.
